Biotin biosynthesis in Pestalotiopsis fici W106-1

Class: Cofactor biosynthesis. Proteins placed by automatic annotation (unreviewed entries).

Other members. Genes: PFICI_05461 (W3XC12)
